L-methionine biosynthesis via salvage pathway in Ancylobacter novellus DSM 506

Class: Amino-acid biosynthesis. Proteins placed by automatic annotation (unreviewed entries).

Other members. Genes: Snov_1893 (D6ZZ60)
